glycine biosynthesis I

Organism: Saccharomyces cerevisiae S288C
Source: YeastCyc 27.5
This pathway was predicted computationally in this organism.

Reaction steps:
1. L-serine + a tetrahydrofolate <=> glycine + a 5,10-methylenetetrahydrofolate + H2O (EC 2.1.2.1; GLYOHMETRANS-RXN)
   enzyme: glycine hydroxymethyltransferase, encoded by SHM1 (YBR263W); evidence: experimental, PMID 8132653
   enzyme: serine hydroxymethyltransferase, encoded by SHM2 (YLR058C); evidence: experimental, PMID 8132653

Genes (2): SHM1, SHM2

Identifier: GLYSYN-PWY
Pathway class: Glycine Biosynthesis
Part of: superpathway of L-serine and glycine biosynthesis I
Linked pathways: glycine -> glutathione biosynthesis; L-serine -> L-serine biosynthesis I
Evidence: computational
References: PMID 7498764
